SNARE interactions in vesicular transport - Panthera uncia (snow leopard)
KEGG pathway puc04130
Organism: Panthera uncia (snow leopard) (Eukaryotes > Animals > Mammals > Carnivora)
Genes are placed on KEGG's reference pathway by orthology. The organism may not use every step.
Class: Genetic Information Processing > Folding, sorting and degradation

[Interactions and regulation (reference wiring, genes placed by orthology)]
  VAMP1/VAMP2/VAMP3 activates the complex of SNAP23 + STX1A group (STX1A, STX2, STX1B, STX3, STX4).
  VAMP4 activates the complex of SNAP23 + STX1A group.
  VAMP4 activates the complex of 125916712 [STX16]/125916713 [STX16] + STX6 + VTI1B/VTI1A/125924761 [VTI1].
  YKT6 activates the complex of VTI1B/VTI1A/125924761 [VTI1] + STX8 + STX7.
  BET1/BET1L activates the complex of SEC22B + GOSR2 + STX5.
  SEC22B activates the complex of BNIP1 + USE1 + STX18.

[Genes]
  STX1A (125928186): syntaxin-1A [K04560]
  STX2 (125915044): syntaxin-2 isoform X1 [K08486]
  STX1B (125928106): syntaxin-1B [K08486]
  STX3 (125933154): syntaxin-3 isoform X1 [K08486]
  STX19 (125920856): syntaxin-19 [K08487]
  STX11 (125938014): syntaxin-11 isoform X1 [K08487]
  STX7 (125938921): syntaxin-7 isoform X1 [K08488]
  125916712: syntaxin-16 [K08489]
  125916713: syntaxin-16 [K08489]
  STX5 (125931982): LOW QUALITY PROTEIN: syntaxin-5 [K08490]
  STX17 (125926181): syntaxin-17 [K08491]
  STX18 (125922616): syntaxin-18 isoform X1 [K08492]
  VTI1B (125909423): vesicle transport through interaction with t-SNAREs homolog 1B [K08493]
  125924761: vesicle transport through interaction with t-SNAREs homolog 1B-like [K08493]
  VTI1A (125932979): vesicle transport through interaction with t-SNAREs homolog 1A isoform X1 [K08493]
  GOSR1 (125927535): Golgi SNAP receptor complex member 1 isoform X1 [K08495]
  GOSR2 (125927340): Golgi SNAP receptor complex member 2 isoform X1 [K08496]
  BNIP1 (125934998): vesicle transport protein SEC20 [K08497]
  STX6 (125925265): syntaxin-6 [K08498]
  STX8 (125927602): syntaxin-8 [K08501]
  BET1 (125929910): BET1 homolog isoform X1 [K08504]
  BET1L (125937744): BET1-like protein isoform X1 [K08504]
  USE1 (125929194): vesicle transport protein USE1 isoform X1 [K08507]
  SNAP23 (125909910): synaptosomal-associated protein 23 [K08508]
  SNAP29 (125914469): synaptosomal-associated protein 29 [K08509]
  VAMP1 (125918772): vesicle-associated membrane protein 1 isoform X1 [K08510]
  VAMP8 (125937409): vesicle-associated membrane protein 8 [K08512]
  VAMP4 (125925148): vesicle-associated membrane protein 4 [K08513]
  VAMP5 (125937408): vesicle-associated membrane protein 5 [K08514]
  125922864: uncharacterized protein LOC125922864 isoform X1 [K08515]
  VAMP7 (125932122): vesicle-associated membrane protein 7 [K08515]
  YKT6 (125929737): synaptobrevin homolog YKT6 [K08516]
  SEC22B (125913270): vesicle-trafficking protein SEC22b [K08517]
  STX4 (125928107): syntaxin-4 isoform X1 [K13502]
  VAMP2 (125926171): vesicle-associated membrane protein 2 [K13504]
  VAMP3 (125913619): vesicle-associated membrane protein 3 [K13505]
